One subsystem of EMBL GEMs Novosphingobium nitrogenifigens DSM 19370, a genome-scale metabolic model of Novosphingobium nitrogenifigens DSM 19370: 7 reactions and 10 genes.
The model file names no subsystems; reactions are grouped by the subsystem or pathway that their identifiers have in BiGG, VMH, KEGG or MetaCyc, so a group may be only a fragment of its pathway.

1. Alanine racemase, EC 5.1.1.1
   L-Alanine <=> D-Alanine  (cytosol)
   Genes: WP_008070513.1

2. D-Amino acid dehydrogenase, EC 1.4.99.1
   D-Alanine + FAD + H2O => FADH2 + Ammonium + Pyruvate  (cytosol)
   Genes: WP_008070515.1

3. L-alanine transaminase, EC 2.6.1.2
   2-Oxoglutarate + L-Alanine <=> L-Glutamate + Pyruvate  (cytosol)
   Genes: WP_008071025.1

4. Aspartate transaminase, EC 2.6.1.1
   2-Oxoglutarate + L-Aspartate <=> L-Glutamate + Oxaloacetate  (cytosol)
   Genes: WP_008071528.1 or WP_018075489.1 or WP_018075801.1 or WP_085995947.1

5. L-asparaginase, EC 3.5.1.38
   L-Asparagine + H2O => L-Aspartate + Ammonium  (cytosol)
   Genes: WP_008069515.1

6. Asparagine synthase (glutamine-hydrolysing), EC 6.3.5.4
   L-Aspartate + ATP + L-Glutamine + H2O => AMP + L-Asparagine + L-Glutamate + H+ + Diphosphate  (cytosol)
   Genes: WP_008065881.1

7. L-aspartate oxidase, EC 1.4.3.2
   L-Aspartate + H2O + O2 => Hydrogen peroxide + Ammonium + Oxaloacetate  (cytosol)
   Genes: WP_008069037.1

Genes: WP_008070513.1, WP_008071025.1, WP_008069515.1, WP_008065881.1, WP_008069037.1, WP_008071528.1, WP_018075489.1, WP_018075801.1, WP_085995947.1, WP_008070515.1

Subsystem: Alanine and Aspartate Metabolism